Galactose metabolism in Burkholderia latens

Class: Carbohydrate metabolism. Proteins placed by automatic annotation (unreviewed entries).

Member: UDP-glucose 4-epimerase (EC 5.1.3.2). Genes: galE (F7R21_05330, A0A6H9SZD7)
  UDP-alpha-D-glucose = UDP-alpha-D-galactose [RHEA:22168]
